Organism: Paenibacillus pini JCM 16418. Proteins placed by automatic annotation (unreviewed entries).

Sub-pathway: chorismate from D-erythrose 4-phosphate and phosphoenolpyruvate
Step 2 of 7: 3-dehydroquinate synthase (EC 4.2.3.4). Genes: aroB (JCM16418_3182, W7Z415)
  7-phospho-2-dehydro-3-deoxy-D-arabino-heptonate = 3-dehydroquinate + phosphate [RHEA:21968]
Step 3 of 7: 3-dehydroquinate dehydratase (EC 4.2.1.10). Genes: aroQ (JCM16418_3033, W7YK81)
  3-dehydroquinate = 3-dehydroshikimate + H2O [RHEA:21096]
Step 4 of 7: shikimate dehydrogenase (NADP(+)) (EC 1.1.1.25). Genes: aroE (JCM16418_959, W7YHB7)
  shikimate + NADP(+) = 3-dehydroshikimate + NADPH + H(+) [RHEA:17737]
Step 5 of 7: shikimate kinase (EC 2.7.1.71). Genes: aroK (JCM16418_1136, W7Y8A3)
  shikimate + ATP = 3-phosphoshikimate + ADP + H(+) [RHEA:13121]
Step 6 of 7: 3-phosphoshikimate 1-carboxyvinyltransferase (EC 2.5.1.19). Genes: aroA (JCM16418_1138, W7YF78)
  3-phosphoshikimate + phosphoenolpyruvate = 5-O-(1-carboxyvinyl)-3-phosphoshikimate + phosphate [RHEA:21256]
Step 7 of 7: chorismate synthase (EC 4.2.3.5). Genes: aroC (JCM16418_3181, W7YN75)
  5-O-(1-carboxyvinyl)-3-phosphoshikimate = chorismate + phosphate [RHEA:21020]

Pathway: chorismate biosynthesis (metabolic intermediate biosynthesis) in Paenibacillus pini JCM 16418.
